Organism: Dictyostelium discoideum

Inferred computationally, by protein orthology, from the curated human pathway; names of forms and residue numbers follow that pathway's proteins.

Steps, following the curated links (steps without a link are placed after those that make their inputs):

(1) CPNEs bind PL
Equation: CPNEs + PL -> CPNEs:PL
Takes place in: plasma membrane
Catalysed by: CPNEs, protein-membrane adaptor activity
Activated by: Ca2+ [cytosol]
Where:
  CPNEs = any of Homologues of CPNE1, Homologues of CPNE6, Homologues of CPNE7
  Homologues of CPNE1 = any of cpnF(1-537), CPNE1, CPNE1 (cpnC), CPNE1 (cpnD), CPNE1 (cpnA), CPNE1 (cpnB-1)
  Homologues of CPNE6 = any of cpnF(1-557), CPNE6, CPNE6 (cpnC), CPNE6 (cpnD), CPNE6 (cpnA), CPNE6 (cpnB-1)
  Homologues of CPNE7 = any of cpnF(1-633), CPNE7, CPNE7 (cpnC), CPNE7 (cpnD), CPNE7 (cpnA), CPNE7 (cpnB-1)
  PL = phospholipid
  CPNEs:PL = complex of CPNEs, PL
References, PMID: 9430674, 12440769

(2) AGK:Mg2+ phosphorylates MAG, DAG
Equation: ATP + MAG,DAG -> LPA,PA + ADP
Takes place in: mitochondrial intermembrane space
Catalysed by: AGK:Mg2+ [mitochondrial outer membrane], acylglycerol kinase activity (EC 2.7.1.94)
Where:
  MAG,DAG = any of DAG, MAG
  DAG = 1,2-diacyl-sn-glycerol
  MAG = monoacylglycerol
  LPA,PA = any of LPA, PA
  LPA = 1-octadec-9-enoylglycero-3-phosphate
  PA = phosphatidate(2-)
  AGK:Mg2+ = complex of AGK (sgkA), Mg2+
References, PMID: 22284826, 25002142, 15939762, 1168700

Members (sub-pathways included) (69): DDB_G0269086, DDB_G0269584, DDB_G0269848, DDB_G0270566, DDB_G0271730, DDB_G0274969, DDB_G0276935, DDB_G0278541, DDB_G0281695, DDB_G0282159, DDB_G0283551, DDB_G0283951, DDB_G0284155, DDB_G0284753, DDB_G0284755, DDB_G0284857, DDB_G0288523, DDB_G0288717, DDB_G0288863, DDB_G0290229, DDB_G0291332, DDB_G0291694, DDB_G0292858, abhd, alp, captA, captC, cdsA, cf60, cpnA, cpnB-1, cpnC, cpnD, cpnE, cpnF, cryS, dgat1, dgat2, etnkA, etnkB, osbA, osbB, osbC, osbD, osbE, osbF, osbG, osbJ, osbL, pctA, pemtA, pitA, pitB, pitD, plbA, plbB, plbC, plbD, plbE, plbF, plbG, pldA, pldB, pldC, pssA, sgkA, slc44a2, taz, tmem86

These steps make up the pathway: Glycerophospholipid biosynthesis
Reactome R-DDI-1483206; GO: glycerophospholipid biosynthetic process (GO:0046474)

Parent pathway: Phospholipid metabolism
Child pathways:
- Synthesis of PG (followed by: Acyl chain remodelling of PG)
- Acyl chain remodelling of PG
- Synthesis of PA
- Acyl chain remodeling of CL
- Synthesis of PS
- Acyl chain remodelling of PC
- Acyl chain remodeling of DAG and TAG
- Synthesis of PE
- PI and PC transport between ER and Golgi membranes
- Hydrolysis of LPC
- Synthesis of PI
- Hydrolysis of LPE
- Acyl chain remodelling of PE
- Synthesis of PC
- Acyl chain remodelling of PI
- Acyl chain remodelling of PS

References, PMID: 21382416, 21683693, 21220505, 20823909, 21704024, 19703651